A KEGG organism pathway
Organism: Felis catus (domestic cat) (Eukaryotes > Animals > Mammals > Carnivora)
Derived from the reference map by orthology, which does not show that the pathway is active here.

Reactions
Morphine (BAN) => Morphine-3-glucuronide. Morphine + UDP-glucuronate <=> Morphine-3-glucuronide + UDP (R08262, EC 2.4.1.17). Catalysed by glucuronosyltransferase: UGT1A1 (493955), 101087059, 101087662.
Morphine (BAN) => Morphine-6-glucuronide. Morphine + UDP-glucuronate <=> Morphine-6-glucuronide + UDP (R08263, EC 2.4.1.17). Catalysed by glucuronosyltransferase: UGT1A1, 101087059, 101087662.
Codeine (USP) => Codeine-6-glucuronide. UDP-glucuronate + Codeine <=> UDP + Codeine-6-glucuronide (R08261, EC 2.4.1.17). Catalysed by glucuronosyltransferase: UGT1A1, 101087059, 101087662.
Tamoxifen (INN) => Tamoxifen N-oxide. Tamoxifen + Oxygen + NADPH + H+ <=> Tamoxifen N-oxide + NADP+ + H2O (R08266, EC 1.14.13.8). Catalysed by dimethylaniline monooxygenase (N-oxide forming) / hypotaurine monooxygenase: FMO2 (101086867), FMO1 (101087122), FMO3 (101089484), FMO4 (101089734), FMO5 (101092533), 101086441.
Aldophosphamide => 4-Glutathionyl cyclophosphamide. Aldophosphamide + Glutathione <=> 4-Glutathionyl cyclophosphamide + H2O (R08280, EC 2.5.1.18). Catalysed by glutathione S-transferase: MGST2 (101090936), 101096317, GSTO1 (101097351), MGST1 (101099565), GSTO2 (101090141), MGST3 (101080760), GSTM3 (100169963), 101083114, 101083370, 101092550, GSTA4 (101085041), 101092798, 101100824, 111560471, 101084793, GSTT4 (101083623); prostaglandin-H2 D-isomerase / glutathione transferase: HPGDS (101083337); glutathione S-transferase kappa 1: GSTK1 (101087726); glutathione S-transferase P: GSTP1 (101082184).
Aldophosphamide => Alcophosphamide. Aldophosphamide + NADH + H+ <=> Alcophosphamide + NAD+ (R08281, EC 1.1.1.1). Catalysed by S-(hydroxymethyl)glutathione dehydrogenase / alcohol dehydrogenase: ADH5 (101101307); alcohol dehydrogenase 1/7: 101100387; alcohol dehydrogenase 4: ADH4 (101101050).
Aldophosphamide => Carboxyphosphamide. Aldophosphamide + NAD+ + H2O <=> Carboxyphosphamide + NADH + H+ (R08282, EC 1.2.1.5). Catalysed by aldehyde dehydrogenase (NAD(P)+): ALDH3B1 (101094208), ALDH3A1 (101096364), 105259663.
Aldophosphamide => Carboxyphosphamide. Aldophosphamide + NADP+ + H2O <=> Carboxyphosphamide + NADPH + H+ (R08283, EC 1.2.1.5). Catalysed by aldehyde dehydrogenase (NAD(P)+): ALDH3B1, ALDH3A1, 105259663.
Lidocaine (JP19/USP/INN) => Monoethylglycinexylidide. Lidocaine <=> Monoethylglycinexylidide (R08293, EC 1.14.14.1). Catalysed by cytochrome P450 family 1 subfamily A2: CYP1A2 (554345).
Lidocaine (JP19/USP/INN) => 3-Hydroxylidocaine. Lidocaine + NADPH + Oxygen + H+ <=> 3-Hydroxylidocaine + NADP+ + H2O (R08294, EC 1.14.14.1). Catalysed by cytochrome P450 family 1 subfamily A2: CYP1A2.
Felbamate (USPINN) => p-Hydroxyfelbamate. Felbamate + NADPH + H+ + Oxygen <=> p-Hydroxyfelbamate + NADP+ + H2O (R08303, EC 1.14.14.-). Catalysed by cytochrome P450 family 2 subfamily E1: CYP2E1 (554227).
Felbamate (USPINN) => 2-Hydroxyfelbamate. Felbamate + NADPH + H+ + Oxygen <=> 2-Hydroxyfelbamate + NADP+ + H2O (R08304, EC 1.14.14.-). Catalysed by cytochrome P450 family 2 subfamily E1: CYP2E1.
2-Phenyl-1,3-propanediol monocarbamate => 3-Carbamoyl-2-phenylpropionaldehyde. 2-Phenyl-1,3-propanediol monocarbamate + NAD+ <=> 3-Carbamoyl-2-phenylpropionaldehyde + NADH + H+ (R08306, EC 1.1.1.1). Catalysed by S-(hydroxymethyl)glutathione dehydrogenase / alcohol dehydrogenase: ADH5; alcohol dehydrogenase 1/7: 101100387; alcohol dehydrogenase 4: ADH4.
3-Carbamoyl-2-phenylpropionaldehyde => 3-Carbamoyl-2-phenylpropionic acid. 3-Carbamoyl-2-phenylpropionaldehyde + NAD+ + H2O <=> 3-Carbamoyl-2-phenylpropionic acid + NADH + H+ (R08307, EC 1.2.1.5). Catalysed by aldehyde dehydrogenase (NAD(P)+): ALDH3B1, ALDH3A1, 105259663.
4-Hydroxy-5-phenyltetrahydro-1,3-oxazin-2-one => 5-Phenyl-1,3-oxazinane-2,4-dione. 4-Hydroxy-5-phenyltetrahydro-1,3-oxazin-2-one + NAD+ <=> 5-Phenyl-1,3-oxazinane-2,4-dione + NADH + H+ (R08310, EC 1.1.1.1). Catalysed by S-(hydroxymethyl)glutathione dehydrogenase / alcohol dehydrogenase: ADH5; alcohol dehydrogenase 1/7: 101100387; alcohol dehydrogenase 4: ADH4.
Didemethylcitalopram => Citalopram aldehyde. Didemethylcitalopram + H2O + Oxygen <=> Citalopram aldehyde + Ammonia + Hydrogen peroxide (R08348, EC 1.4.3.4). Catalysed by monoamine oxidase: MAOA (101091848), MAOB (101092086).
Citalopram aldehyde => Citalopram propionic acid. Citalopram aldehyde + H2O + Oxygen <=> Citalopram propionic acid + Hydrogen peroxide (R08349, EC 1.2.3.1). Catalysed by aldehyde oxidase: AOX2 (101085487).
Demethylcitalopram => Citalopram aldehyde. Demethylcitalopram + Oxygen + H2O <=> Citalopram aldehyde + Methylamine + Hydrogen peroxide (R08347, EC 1.4.3.4). Catalysed by monoamine oxidase: MAOA, MAOB.
Citalopram (USP/INN) => Citalopram aldehyde. Citalopram + Oxygen + H2O <=> Citalopram aldehyde + Dimethylamine + Hydrogen peroxide (R08346, EC 1.4.3.4). Catalysed by monoamine oxidase: MAOA, MAOB.

Compounds on the reference map, across all species
Acrolein; Morphine; Hydroxytamoxifen; Codeine; Chloroacetaldehyde; Carbamazepine; Ifosfamide; Lidocaine; Tamoxifen; Methadone; Valproic acid; Oxcarbazepine; 10-Hydroxycarbazepine; Dihydroxycarbazepine; Carbamazepine-10,11-epoxide; Felbamate; Citalopram; 4-Hydroxycyclophosphamide; 4-Ketocyclophosphamide; Aldophosphamide; Carboxyphosphamide; Phosphoramide mustard; Cyclophosphamide; Levomethadyl acetate; 2,6-Dimethylaniline; 4-Glutathionyl cyclophosphamide; Normorphine; alpha-Hydroxytamoxifen; Tamoxifen N-oxide; N-Desmethyltamoxifen; Endoxifen; N,N-Didesmethyltamoxifen; alpha-Hydroxy-N-desmethyltamoxifen; Dechloroethylcyclophosphamide; Alcophosphamide; Nornitrogen mustard; 4-Hydroxyifosfamide; 4-Ketoifosfamide; 2-Dechloroethylifosfamide; Aldoifosfamide; Carboxyifosfamide; Alcoifosfamide; Isophosphoramide mustard; 3-Hydroxylidocaine; Monoethylglycinexylidide; Glycinexylidide; 4-Hydroxy-2,6-dimethylaniline; 2-Amino-3-methylbenzoate; 3-Hydroxymonoethylglycinexylidide; Norcodeine; Codeine-6-glucuronide; Morphine-6-glucuronide; 2-Hydroxyfelbamate; p-Hydroxyfelbamate; 2-Phenyl-1,3-propanediol monocarbamate; 3-Carbamoyl-2-phenylpropionaldehyde; 3-Carbamoyl-2-phenylpropionic acid; Atropaldehyde; 4-Hydroxy-5-phenyltetrahydro-1,3-oxazin-2-one; 5-Phenyl-1,3-oxazinane-2,4-dione; 2-Hydroxycarbamazepine; 3-Hydroxycarbamazepine; 2,3-Dihydroxycarbamazepine; 2-Hydroxyiminostilbene; 2H-Dibenz[b,f]azepin-2-one; Carbamazepine-o-quinone; Citalopram N-oxide; Demethylcitalopram; Didemethylcitalopram; Citalopram propionic acid; Citalopram aldehyde; Morphine-3-glucuronide; 2-n-Propyl-4-pentenoic acid; 4-Hydroxyvalproic acid; 5-Hydroxyvalproic acid; 3-Hydroxyvalproic acid; 3-Oxovalproic acid; 2-n-Propyl-2-pentenoic acid; 2-n-Propyl-3-pentenoic acid; 2-n-Propyl-4-oxopentanoic acid; 2-Propyl-2,4-pentadienoic acid; 2-Propylsuccinic acid; 2-Propylglutaric acid; 2-Ethylidene-1,5-dimethyl-3,3-diphenylpyrrolidine; 2-Ethyl-5-methyl-3,3-diphenyl-1-pyrroline; L-alpha-Acetyl-N-normethadol; L-alpha-Acetyl-N,N-dinormethadol

Name of this pathway: Drug metabolism - cytochrome P450 - Felis catus (domestic cat)
KEGG pathway fca00982
Class: Metabolism > Xenobiotics biodegradation and metabolism

References
Kato R and Kamatari T (eds). [Drug Metabolism] (In Japanese) Tokyo Kagaku Dojin (2000)
Gjerde J et al. Identification and quantification of tamoxifen and four metabolites in serum by liquid chromatography-tandem mass spectrometry. J Chromatogr A 1082:6-14 (2005) doi:10.1016/j.chroma.2005.01.004
Buck MB et al. TGFbeta2 and TbetaRII are valid molecular biomarkers for the antiproliferative effects of tamoxifen and tamoxifen metabolites in breast cancer cells. Breast Cancer Res Treat 107:15-24 (2008) doi:10.1007/s10549-007-9526-7
Rodriguez-Antona C and Ingelman-Sundberg M. Cytochrome P450 pharmacogenetics and cancer. Oncogene 25:1679-91 (2006) doi:10.1038/sj.onc.1209377
Zhang J et al. Metabolism and transport of oxazaphosphorines and the clinical implications. Drug Metab Rev 37:611-703 (2005) doi:10.1080/03602530500364023
Kosel M et al. In vitro metabolism of citalopram by monoamine oxidase B in human blood. Eur Neuropsychopharmacol 11:75-8 (2001) doi:10.1016/S0924-977X(00)00128-0
Olesen OV and Linnet K. Studies on the stereoselective metabolism of citalopram by human liver microsomes and cDNA-expressed cytochrome P450 enzymes. Pharmacology 59:298-309 (1999) doi:10.1159/000028333
Rochat B et al. Stereoselective biotransformation of the selective serotonin reuptake inhibitor citalopram and its demethylated metabolites by monoamine oxidases in human liver. Biochem Pharmacol 56:15-23 (1998) PMID:9698084
David AW et al. Foye's Principles of Medicinal Chemistry (5th ed) Lippincott Williams & Wilkins (2002)
Oda Y and Kharasch ED. Metabolism of methadone and levo-alpha-acetylmethadol (LAAM) by human intestinal cytochrome P450 3A4 (CYP3A4): potential contribution of intestinal metabolism to presystemic clearance and bioactivation. J Pharmacol Exp Ther 298:1021-32 (2001)
Wang JS et al. Involvement of CYP1A2 and CYP3A4 in lidocaine N-deethylation and 3-hydroxylation in humans. Drug Metab Dispos 28:959-65 (2000)
Dieckhaus CM et al. Mechanisms of idiosyncratic drug reactions: the case of felbamate. Chem Biol Interact 142:99-117 (2002) doi:10.1016/S0009-2797(02)00057-1
Pearce RE et al. Pathways of carbamazepine bioactivation in vitro. III. The role of human cytochrome P450 enzymes in the formation of 2,3-dihydroxycarbamazepine. Drug Metab Dispos 36:1637-49 (2008) doi:10.1124/dmd.107.019562
Pearce RE et al. Pathways of carbamazepine bioactivation in vitro I. Characterization of human cytochromes P450 responsible for the formation of 2- and 3-hydroxylated metabolites. Drug Metab Dispos 30:1170-9 (2002) doi:10.1124/dmd.30.11.1170
Kumar S et al. Disposition of valproic acid in maternal, fetal, and newborn sheep. II: metabolism and renal elimination. Drug Metab Dispos 28:857-64 (2000)
Bernad T and Joachim M. Hydrolysis in Drug and Prodrug Metabolism: Chemistry, Biochemistry, and Enzymology Wiley-VCH (2003)
